# Glycosaminoglycan degradation - Gossypium hirsutum (upland cotton)
KEGG pathway ghi00531
Organism: Gossypium hirsutum (upland cotton) (Eukaryotes > Plants > Eudicots > Mallow family)
Derived from the reference map by orthology, which does not show that the pathway is active here.
Class: Metabolism > Glycan biosynthesis and metabolism

## Keratan sulfate degradation (module M00079, partly present)
(1) Keratan sulfate => (Gal)2 (GlcNAc)2 (S)3. Reaction R07805. No gene is listed for this step.
(2) (Gal)2 (GlcNAc)2 (S)3 => (Gal)2 (GlcNAc)2 (S)2. Reaction R07806. No gene is listed for this step.
(3) (Gal)2 (GlcNAc)2 (S)2 => (Gal)1 (GlcNAc)2 (S)2. G01977 + H2O <=> G13073 + D-Galactose (R07807, EC 3.2.1.23). Catalysed by beta-galactosidase: 107906099, 107958388.
(4) (Gal)1 (GlcNAc)2 (S)2 => (Gal)1 (GlcNAc)2 (S)1. Reaction R07808. No gene is listed for this step.
(5) (Gal)1 (GlcNAc)2 (S)1 => (Gal)1 (GlcNAc)1 (S)1. G13074 + H2O <=> G01391 + N-Acetyl-D-glucosamine (R07809, EC 3.2.1.52). Catalysed by hexosaminidase: 107891887, 107897784, 107917939, 107926083, 107930671, 107959889.
* Alternative to steps 4-5: (Gal)1 (GlcNAc)2 (S)2 => (Gal)1 (GlcNAc)1 (S)1. G13073 + H2O <=> G01391 + N-Acetyl-D-glucosamine 6-sulfate (R07810, EC 3.2.1.52). Catalysed by hexosaminidase: 107891887, 107897784, 107917939, 107926083, 107930671, 107959889.

## Further reactions
* Heparan sulfate <=> (GlcA)2 (GlcN)1 (GlcNAc)1 (LIdoA)1 (S)4. Heparan sulfate + H2O <=> Heparan sulfate + G13034 (R07811, EC 3.2.1.166). Catalysed by heparanase: 107889831, 107889837, 107889841, 107889855, 107889857, 107889859, 107889860, 107889861, 107892792, 107892793, 107892794, 107898765, 107901340, 107912568, 107921522, 107931497, 107931769, 107931771, 107935298, 107936659, 107940072, 107940344, 107940350, 107944290, 107944415, 107944416, 107944490, 107948692, 107951250, 107962572, 121206435, 121211039, 121222585.
* (GlcA)2 (GlcN)1 (GlcNAc)1 (S)2 => (GlcA)2 (GlcNAc)2 (S)2. Acetyl-CoA + G13037 <=> CoA + G13038 (R07815, EC 2.3.1.78). Catalysed by heparan-alpha-glucosaminide N-acetyltransferase: 107907695.
* (GlcA)2 (GlcNAc)2 (S)2 => (GlcA)2 (GlcNAc)1 (S)2. G13038 + H2O <=> G13039 + N-Acetyl-D-glucosamine (R07816, EC 3.2.1.50). Catalysed by alpha-N-acetylglucosaminidase: 107900763, 107942396, 107943017, 107953467.
